Target: Ncor2
Organism: Mus musculus (translated from human by orthology)
Evidence: text mining, prediction, high-throughput screens or automatic expansion of pathway diagrams; not curated as such by hand
Identifier: Q9WU42
Protein name: Nuclear receptor corepressor 2

Text-mined or predicted regulation:
1. Phosphorylation at Ser1445 by Cdk2 [Sparser; PMID 32266261]
2. Phosphorylation at Ser2410 by Chuk [REACH, Sparser; PMID 15494311, 18374649, 23041317, 23343355]; Nfe2 [Sparser; PMID 23041317]; Psmc5 [Sparser; PMID 23041317]; Casp1 [Sparser; PMID 23041317]